Carbohydrate-active enzymes of one genome, by CAZy family (locus or protein name [GenBank protein]).
Glycoside Hydrolases (GH) in 8 proteins; GlycosylTransferases (GT) in 20 proteins; Carbohydrate Esterases (CE) in 1 proteins; Carbohydrate-Binding Modules (CBM) in 3 proteins

GH3 (1): MCEREM3_01086 [CAN4272457.1]
GH23 (2): MCEREM3_01484 [CAN4275213.1]; MCEREM3_00701 [CAN4269837.1]
GH23+CBM50+CBM50 (1): MCEREM3_00742 [CAN4270105.1]
GH57 (1): MCEREM3_00762 [CAN4270245.1]
GH77 (1): MCEREM3_00763 [CAN4270252.1]
GH102 (1): MCEREM3_01585 [CAN4275920.1]
GT2 (3): MCEREM3_01189 [CAN4273172.1]; MCEREM3_01185 [CAN4273144.1]; MCEREM3_01572 [CAN4275829.1]
GT4 (6): MCEREM3_01184 [CAN4273137.1]; MCEREM3_01182 [CAN4273123.1]; MCEREM3_01303 [CAN4273956.1]; MCEREM3_01574 [CAN4275843.1]; MCEREM3_01183 (fragment) [CAN4273130.1]; MCEREM3_01245 [CAN4273564.1]
GT5 (1): MCEREM3_00752 [CAN4270175.1]
GT19 (1): MCEREM3_00838 [CAN4270756.1]
GT28 (1): MCEREM3_01492 [CAN4275269.1]
GT30 (1): MCEREM3_00073 [CAN4265599.1]
GT35 (1): MCEREM3_01144 [CAN4272856.1]
GT41 (1): MCEREM3_00795 [CAN4270469.1]
GT51 (2): MCEREM3_01542 [CAN4275619.1]; MCEREM3_01554 [CAN4275703.1]
GT104 (1): MCEREM3_00704 [CAN4269858.1]
GT119 (2): MCEREM3_01493 [CAN4275276.1]; MCEREM3_01420 [CAN4274765.1]
CE11 (1): MCEREM3_01485 [CAN4275220.1]
CBM48+GH13 (1): MCEREM3_00760 [CAN4270231.1]
CBM50 (1): MCEREM3_00893 [CAN4271127.1]

Together, these records describe Methylophilaceae bacterium isolate RE-M3.